Organism: Dioscorea dumetorum
Source: MapMan bin assignment (PLAZA 5.0)

Genes assigned to this bin (2):
- DDU430G0098
- DDU170G0034

MapMan bin: Protein homeostasis > ubiquitin-proteasome system > 26S proteasome > 20S core particle > alpha-type components > component alpha type-7
Identifier: 19.2.5.1.1.7
Parent bin: Protein homeostasis > ubiquitin-proteasome system > 26S proteasome > 20S core particle > alpha-type components
